# Adarb2
Organism: Mus musculus (translated from human by orthology)
Identifier: Q9JI20
Protein name: Inactive double-stranded RNA-specific editase B2

Regulation collected from pathway and interaction resources:
- Ar (Androgen receptor) regulates transcription of Adarb2 [HTRIdb; PMID 20610535]
- Foxp3 (Forkhead box protein P3) regulates transcription of Adarb2 [HTRIdb; PMID 20554955]
- Sfpq (Splicing factor, proline- and glutamine-rich) represses transcription of Adarb2 [ExTRI, TRRUST; PMID 24173718]